Lyases: carbon-nitrogen lyases (EC 4.3) in the metabolic network seed_Seed224324_1 of Aquifex aeolicus (strain VF5)

- L-threonine ammonia-lyase (2-oxobutanoate-forming) (rxn00737): L-threonine => 2-oxobutanoate + NH4(+) [cytoplasm]. EC 4.3.1.19, 4.3.1.17
- L-Aspartate-4-semialdehyde hydro-lyase (adding pyruvate and cyclizing) (rxn01644): pyruvate + L-aspartate 4-semialdehyde => H(+) + (S)-2,3-dihydrodipicolinate + 2 H2O [cytoplasm]. Genes: peg.795. EC 4.3.3.7
- 2-(Nomega-L-arginino)succinate arginine-lyase (fumarate-forming) (rxn00802): H(+) + fumarate + L-arginine <=> Argininosuccinic acid [cytoplasm]. Genes: peg.962. EC 4.3.2.1
- Pyridoxal 5-phosphate synthase (rxn05144): D-glyceraldehyde 3-phosphate + D-ribulose 5-phosphate + L-glutamine => pyridoxal 5'-phosphate + H(+) + L-glutamate + phosphate + 3 H2O [cytoplasm]. EC 4.3.3.6
- R04558 (rxn03135): 5-[(5-phospho-1-deoxy-D-ribulos-1-ylimino)methylamino]-1-(5-phospho-beta-D-ribosyl)imidazole-4-carboxamide + L-glutamine => 5-amino-1-(5-phospho-beta-D-ribosyl)imidazole-4-carboxamide + D-erythro-1-(imidazol-4-yl)glycerol 3-phosphate + H(+) + L-glutamate [cytoplasm]. Genes: peg.142 and peg.518. EC 4.3.2.10
- 1-(5'-Phosphoribosyl)-5-amino-4-(N-succinocarboxamide)-imidazole AMP-lyase (rxn03136): 5-amino-1-(5-phospho-beta-D-ribosyl)imidazole-4-carboxamide + fumarate <=> (2S)-2-[5-amino-1-(5-phospho-beta-D-ribosyl)imidazole-4-carboxamido]succinate [cytoplasm]. Genes: peg.431. EC 4.3.2.2
- N6-(1,2-dicarboxyethyl)AMP AMP-lyase (fumarate-forming) (rxn00800): N6-(1,2-Dicarboxyethyl)-AMP <=> AMP + 4 H(+) + fumarate [cytoplasm]. Genes: peg.431. EC 4.3.2.2
